RNA biosynthesis > transcriptional regulation > AP2/ERF  transcription factor superfamily > transcription factor (DREB)
Elaeis guineensis, MapMan bin assignment (PLAZA 5.0)

Identifier: 15.5.7.2
Parent bin: RNA biosynthesis > transcriptional regulation > AP2/ERF  transcription factor superfamily

Genes assigned to this bin (24):
p5.00_sc00001_p0864, p5.00_sc00002_p0371, p5.00_sc00003_p0246, p5.00_sc00007_p0035, p5.00_sc00015_p0004, p5.00_sc00016_p0104, p5.00_sc00016_p0105, p5.00_sc00018_p0098, p5.00_sc00024_p0006, p5.00_sc00031_p0034, p5.00_sc00033_p0053, p5.00_sc00034_p0059, p5.00_sc00045_p0001, p5.00_sc00045_p0006, p5.00_sc00049_p0079, p5.00_sc00053_p0027, p5.00_sc00053_p0040, p5.00_sc00121_p0004, p5.00_sc00126_p0036, p5.00_sc00257_p0010, p5.00_sc00263_p0023, p5.00_sc00272_p0003, p5.00_sc00454_p0004, p5.00_sc01144_p0001
